Borrelia miyamotoi LB-2001

Carbohydrate-active enzymes of this genome, by CAZy family (locus or protein name [GenBank protein]).
Taxonomy ID: 47466
Lineage: cellular organisms; Bacteria; Pseudomonadati; Spirochaetota; Spirochaetia; Spirochaetales; Borreliaceae; Borrelia
Glycoside Hydrolases (GH) in 6 proteins; GlycosylTransferases (GT) in 5 proteins; Carbohydrate Esterases (CE) in 1 proteins; Carbohydrate-Binding Modules (CBM) in 3 proteins

GH3
  bmLB2001_000607 [QTL83710.1]
GH23
  bmLB2001_000252 [QTL83401.1]
GH63
  bmLB2001_000365 [QTL83508.1]
GH77
  bmLB2001_000157 (MalQ) [QTL83318.1]
GH170
  bmLB2001_001137 [QTL84063.1]
GHnc
  bmLB2001_000517 [QTL83635.1]
GT4
  bmLB2001_000442 [QTL83568.1]
GT28
  bmLB2001_000762 (MurG) [QTL83844.1]
GT51
  bmLB2001_000725 [QTL83811.1]
GT119
  bmLB2001_000712 (RodA) [QTL83799.1]
  bmLB2001_000295 (FtsW) [QTL83931.1]
CE9
  bmLB2001_000144 (NagA) [QTL83306.1]
CBM50
  bmLB2001_000757 [QTL83839.1]
CBM50+CBM50
  bmLB2001_000255 [QTL83404.1]
CBM50+CBM50+CBM50+CBM50+CBM50
  bmLB2001_000613 [QTL83715.1]